Pyridoxine 5'-phosphate biosynthesis in Chania multitudinisentens RB-25

Class: Cofactor biosynthesis. Proteins placed by automatic annotation (unreviewed entries).

Sub-pathway: pyridoxine 5'-phosphate from D-erythrose 4-phosphate
Step 1 of 5: erythrose-4-phosphate dehydrogenase (EC 1.2.1.72). Genes: gapA (Z042_06845, W0LAT2)
  D-erythrose 4-phosphate + NAD(+) + H2O = 4-phospho-D-erythronate + NADH + 2 H(+) [RHEA:12056]
Step 2 of 5: 4-phosphoerythronate dehydrogenase (EC 1.1.1.290). Genes: pdxB (Z042_03560, W0L4Z0)
  4-phospho-D-erythronate + NAD(+) = (R)-3-hydroxy-2-oxo-4-phosphooxybutanoate + NADH + H(+) [RHEA:18829]
Step 3 of 5: phosphoserine transaminase (EC 2.6.1.52). Genes: serC (Z042_21835, W0LHR0)
  4-(phosphooxy)-L-threonine + 2-oxoglutarate = (R)-3-hydroxy-2-oxo-4-phosphooxybutanoate + L-glutamate [RHEA:16573]
  O-phospho-L-serine + 2-oxoglutarate = 3-phosphooxypyruvate + L-glutamate [RHEA:14329]
Step 4 of 5: 4-hydroxythreonine-4-phosphate dehydrogenase (EC 1.1.1.262). Genes: pdxA (Z042_17200, W0LFH6)
  4-(phosphooxy)-L-threonine + NAD(+) = 3-amino-2-oxopropyl phosphate + CO2 + NADH [RHEA:32275]
Step 5 of 5: pyridoxine 5'-phosphate synthase (EC 2.6.99.2). Genes: pdxJ (Z042_05255, W0L9Y7)
  3-amino-2-oxopropyl phosphate + 1-deoxy-D-xylulose 5-phosphate = pyridoxine 5'-phosphate + phosphate + 2 H2O + H(+) [RHEA:15265]
